Organism: Triticum turgidum
Source: MapMan bin assignment (PLAZA 5.0)

Genes assigned to this bin (3):
- TRITD3Av1G233880
- TRITD3Bv1G222710
- TRITD3Av1G233890

MapMan bin: Protein translocation > endoplasmic reticulum > co-translational insertion system > SRP (signal recognition particle) complex > component SRP72
Identifier: 23.3.1.1.2
Parent bin: Protein translocation > endoplasmic reticulum > co-translational insertion system > SRP (signal recognition particle) complex
